Organism: Helicobacter equorum. Proteins placed by automatic annotation (unreviewed entries).

Sub-pathway: (S)-tetrahydrodipicolinate from L-aspartate
Step 1 of 4: aspartate kinase (EC 2.7.2.4). Genes: CQA54_08540 (A0A3D8ILG3)
  L-aspartate + ATP = 4-phospho-L-aspartate + ADP [RHEA:23776]
Step 2 of 4: aspartate-semialdehyde dehydrogenase (EC 1.2.1.11). Genes: asd (CQA54_05430, A0A3D8IQP0)
  L-aspartate 4-semialdehyde + phosphate + NADP(+) = 4-phospho-L-aspartate + NADPH + H(+) [RHEA:24284]
Step 3 of 4: 4-hydroxy-tetrahydrodipicolinate synthase (EC 4.3.3.7). Genes: dapA (CQA54_01570, A0A3D8ITK3)
  L-aspartate 4-semialdehyde + pyruvate = (2S,4S)-4-hydroxy-2,3,4,5-tetrahydrodipicolinate + H2O + H(+) [RHEA:34171]
Step 4 of 4: 4-hydroxy-tetrahydrodipicolinate reductase (EC 1.17.1.8). Genes: dapB (CQA54_03580, A0A3D8IRU0)
  (S)-2,3,4,5-tetrahydrodipicolinate + NAD(+) + H2O = (2S,4S)-4-hydroxy-2,3,4,5-tetrahydrodipicolinate + NADH + H(+) [RHEA:35323]
  (S)-2,3,4,5-tetrahydrodipicolinate + NADP(+) + H2O = (2S,4S)-4-hydroxy-2,3,4,5-tetrahydrodipicolinate + NADPH + H(+) [RHEA:35331]

Sub-pathway: LL-2,6-diaminopimelate from (S)-tetrahydrodipicolinate (succinylase route)
Step 3 of 3: succinyl-diaminopimelate desuccinylase (EC 3.5.1.18). Genes: CQA54_04125 (A0A3D8IPL5)
  N-succinyl-(2S,6S)-2,6-diaminopimelate + H2O = (2S,6S)-2,6-diaminopimelate + succinate [RHEA:22608]

Sub-pathway: DL-2,6-diaminopimelate from LL-2,6-diaminopimelate
Step 1 of 1: diaminopimelate epimerase (EC 5.1.1.7). Genes: dapF (CQA54_08485, A0A3D8IKS7)
  (2S,6S)-2,6-diaminopimelate = meso-2,6-diaminopimelate [RHEA:15393]

Sub-pathway: L-lysine from DL-2,6-diaminopimelate
Step 1 of 1: diaminopimelate decarboxylase (EC 4.1.1.20). Genes: lysA (CQA54_04310, A0A3D8IPP1)
  meso-2,6-diaminopimelate + H(+) = L-lysine + CO2 [RHEA:15101]

Not placed at a step:
Other members. Genes: CQA54_07810 (A0A3D8IMM6)

Pathway: L-lysine biosynthesis via DAP pathway (amino-acid biosynthesis) in Helicobacter equorum.
